Pathway: Toll-like receptor signaling pathway - Pungitius pungitius (ninespine stickleback)
KEGG pathway ppug04620
Organism: Pungitius pungitius (ninespine stickleback) (Eukaryotes > Animals > Fishes > other Teleostei)
Derived from the reference map by orthology, which does not show that the pathway is active here.
Class: Organismal Systems > Immune system

## Interactions and regulation (reference wiring, genes placed by orthology)
* tlr1 binds tlr18/tlr2.
* tlr18/tlr2 activates 119213325 [RAC1]/119220160 [RAC1] and the complex of myd88 + tollip + tirap.
* 119213325 [RAC1]/119220160 [RAC1] activates pik3cb group (pik3cb, pik3cd, pik3r2, pik3r3b, pik3r1, 119209321 [PIK3CA_B_D], 119217096 [PIK3CA_B_D], 119222704 [PIK3CA_B_D], 119209420 [PIK3R1_2_3], 119216917 [PIK3R1_2_3], 119224672 [PIK3R1_2_3]).
* pik3cb group indirectly activates akt2 group (akt2, akt3a, akt3b, akt1).
* akt2 group indirectly activates nfkb1/rela.
* nfkb1/rela induces expression of tnfa, 119225143 [IL1B], 119219687 [IL6], il12a group (il12a, il12ba, il12bb, il12b2), cxcl8a/cxcl19/119222642 [IL8] and 119196164 [CCL4].
* myd88 activates the complex of irak1 + irak4.
* The complex of irak1 + irak4 activates traf6.
* traf6 activates map3k7/119227946 [MAP3K7] and irf5.
* map3k7/119227946 [MAP3K7] activates ikbkb, map2k6/119220864 [MAP2K6] and map2k4a/map2k7 by phosphorylation.
* ikbkb phosphorylates nfkbiaa/nfkbiab.
* nfkbiaa/nfkbiab inhibits nfkb1/rela.
* map2k4a/map2k7 phosphorylates mapk9 group (mapk9, mapk8a, mapk10, 119212533 [JNK]).
* mapk9 group phosphorylates fosab group (fosab, fosaa, jun, june, 119195001 [FOS], 119209630 [JUN]).
* fosab group induces expression of tnfa, 119225143 [IL1B], 119219687 [IL6], il12a group, cxcl8a/cxcl19/119222642 [IL8] and 119196164 [CCL4].
* map2k6/119220864 [MAP2K6] phosphorylates mapk12a group (mapk12a, mapk11, mapk12b, mapk14a, mapk13, mapk14b, zgc:171775).
* mapk12a group activates fosab group.
* irf5 induces expression of tnfa, 119225143 [IL1B], 119219687 [IL6], il12a group, cxcl8a/cxcl19/119222642 [IL8] and ifnphi1/119212932 [IFNA]/119212933 [IFNA].
* irf5 is linked to 119196164 [CCL4] (relation type not given).
* The complex of myd88 + tirap activates traf6.
* tab1 binds tab2 and map3k7/119227946 [MAP3K7].
* The complex of ikbkb + 119213096 [IKBKA]/119214000 [IKBKA] + ikbkg activates nfkb1.
* ripk1l inhibits traf6.
* map3k8 inhibits nfkb1.
* map3k8 phosphorylates map2k1/map2k2b/map2k2a.
* map2k1/map2k2b/map2k2a phosphorylates mapk3/mapk1.
* mapk3/mapk1 activates fosab group.
* tlr3 activates ticam1.
* ticam1 activates traf3 and the complex of traf6 + ripk1l.
* The complex of traf6 + ripk1l activates map3k7/119227946 [MAP3K7].
* traf3 activates the complex of tbk1 + ikbke.
* The complex of tbk1 + ikbke activates irf7 and irf3 by phosphorylation.
* irf7 induces expression of ifnphi1/119212932 [IFNA]/119212933 [IFNA].
* irf3 induces expression of cd40/119197259 [TNFRSF5], 119222934 [CD86] and 119214333 [CXCL9].
* tlr9/tlr7/119229231 [TLR8] binds myd88.
* myd88 activates irak1.
* irak4 binds traf6.
* irak4 activates irak1 by phosphorylation.
* irak1 activates irf7 by phosphorylation.
* traf6 activates irf7 by phosphorylation.
* 119213096 [IKBKA]/119214000 [IKBKA] phosphorylates irf7.
* jak1 activates the complex of irf9 + stat2 + stat1a.
* tyk2 activates the complex of irf9 + stat2 + stat1a.
* stat1a induces expression of 119214333 [CXCL9].

## Genes
* 119209321: phosphatidylinositol-4,5-bisphosphate 3-kinase catalytic subunit alpha/beta/delta [K00922; EC 2.7.1.153]
* pik3cb (119213100): phosphatidylinositol 4,5-bisphosphate 3-kinase catalytic subunit beta isoform [K00922; EC 2.7.1.153]
* 119217096: phosphatidylinositol-4,5-bisphosphate 3-kinase catalytic subunit alpha/beta/delta [K00922; EC 2.7.1.153]
* 119222704: phosphatidylinositol-4,5-bisphosphate 3-kinase catalytic subunit alpha/beta/delta [K00922; EC 2.7.1.153]
* pik3cd (119223188): phosphatidylinositol 4,5-bisphosphate 3-kinase catalytic subunit delta isoform [K00922; EC 2.7.1.153]
* ctsk (119197583): cathepsin K [K01371; EC 3.4.22.38]
* ctss1 (119219160): cathepsin K [K01371; EC 3.4.22.38]
* nfkb1 (119211565): nuclear factor NF-kappa-B p105 subunit isoform X1 [K02580]
* pik3r2 (119209332): phosphatidylinositol 3-kinase regulatory subunit beta [K02649]
* 119209420: phosphoinositide-3-kinase regulatory subunit alpha/beta/delta [K02649]
* 119216917: phosphoinositide-3-kinase regulatory subunit alpha/beta/delta [K02649]
* pik3r3b (119216976): phosphoinositide-3-kinase, regulatory subunit 3b (gamma) isoform X1 [K02649]
* 119224672: phosphoinositide-3-kinase regulatory subunit alpha/beta/delta [K02649]
* pik3r1 (119226302): phosphatidylinositol 3-kinase regulatory subunit alpha isoform X1 [K02649]
* ripk1l (119209169): receptor-interacting serine/threonine-protein kinase 1 [K02861; EC 2.7.11.1]
* tnfa (119218814): tumor necrosis factor a (TNF superfamily, member 2) [K03156]
* 119197259: tumor necrosis factor receptor superfamily member 5 [K03160]
* cd40 (119222778): tumor necrosis factor receptor superfamily member 5 isoform X1 [K03160]
* traf3 (119227245): TNF receptor-associated factor 3 [K03174]
* traf6 (119228078): TNF receptor-associated factor 6 [K03175; EC 2.3.2.27]
* map2k1 (119195764): dual specificity mitogen-activated protein kinase kinase 1 [K04368; EC 2.7.12.2]
* map2k2b (119209642): dual specificity mitogen-activated protein kinase kinase 2b [K04369; EC 2.7.12.2]
* map2k2a (119216703): dual specificity mitogen-activated protein kinase kinase 2a [K04369; EC 2.7.12.2]
* mapk3 (119219913): mitogen-activated protein kinase 3 [K04371; EC 2.7.11.24]
* mapk1 (119224898): mitogen-activated protein kinase 1 [K04371; EC 2.7.11.24]
* 119195001: proto-oncogene c-Fos-like isoform X1 [K04379]
* fosab (119195002): proto-oncogene c-Fos-like [K04379]
* fosaa (119227788): proto-oncogene c-Fos [K04379]
* 119213325: ras-related C3 botulinum toxin substrate 1-like [K04392]
* 119220160: ras-related C3 botulinum toxin substrate 1 [K04392]
* 119209565: caspase-8-like [K04398; EC 3.4.22.61]
* 134105280: caspase-8-like [K04398; EC 3.4.22.61]
* 134105281: caspase-8-like [K04398; EC 3.4.22.61]
* tab1 (119217964): TAK1-binding protein 1 [K04403]
* tab2 (119195078): TAK1-binding protein 2 [K04404]
* map3k8 (119198773): mitogen-activated protein kinase kinase kinase 8 [K04415; EC 2.7.11.25]
* map3k7 (119194913): mitogen-activated protein kinase kinase kinase 7 [K04427; EC 2.7.11.25]
* 119227946: mitogen-activated protein kinase kinase kinase 7 [K04427; EC 2.7.11.25]
* map2k4a (119220593): mitogen-activated protein kinase kinase 4 [K04430; EC 2.7.12.2]
* map2k7 (119218454): mitogen-activated protein kinase kinase 7 [K04431; EC 2.7.12.2]
* map2k6 (119213268): mitogen-activated protein kinase kinase 6 [K04433; EC 2.7.12.2]
* 119220864: mitogen-activated protein kinase kinase 6 [K04433; EC 2.7.12.2]
* mapk9 (119210947): mitogen-activated protein kinase 9 [K04440; EC 2.7.11.24]
* 119212533: mitogen-activated protein kinase 8/9/10 (c-Jun N-terminal kinase) [K04440; EC 2.7.11.24]
* mapk8a (119213781): mitogen-activated protein kinase 8 isoform X1 [K04440; EC 2.7.11.24]
* mapk10 (119226214): mitogen-activated protein kinase 10 isoform X1 [K04440; EC 2.7.11.24]
* mapk12a (119196584): mitogen-activated protein kinase 12 [K04441; EC 2.7.11.24]
* mapk11 (119210172): mitogen-activated protein kinase 11 [K04441; EC 2.7.11.24]
* mapk12b (119210173): mitogen-activated protein kinase 12b isoform X1 [K04441; EC 2.7.11.24]
* mapk14a (119221846): mitogen-activated protein kinase 14A isoform X1 [K04441; EC 2.7.11.24]
* zgc:171775 (119222286): STKc_p38 domain-containing protein [K04441; EC 2.7.11.24]
* mapk13 (119222347): mitogen-activated protein kinase 13 [K04441; EC 2.7.11.24]
* mapk14b (119229842): mitogen-activated protein kinase 14B isoform X1 [K04441; EC 2.7.11.24]
* 119209630: transcription factor AP-1-like [K04448]
* jun (119217222): transcription factor AP-1 [K04448]
* june (119226243): junE proto-oncogene, AP-1 transcription factor subunit [K04448]
* akt2 (119211112): RAC-beta serine/threonine-protein kinase [K04456; EC 2.7.11.1]
* akt3a (119213889): RAC-gamma serine/threonine-protein kinase [K04456; EC 2.7.11.1]
* akt3b (119217961): LOW QUALITY PROTEIN: RAC-gamma serine/threonine-protein kinase [K04456; EC 2.7.11.1]
* akt1 (119227745): RAC-alpha serine/threonine-protein kinase isoform X1 [K04456; EC 2.7.11.1]
* 119213096: inhibitor of nuclear factor kappa-B kinase subunit alpha [K04467; EC 2.7.11.10]
* 119214000: inhibitor of nuclear factor kappa-B kinase subunit alpha [K04467; EC 2.7.11.10]
* 119225143: interleukin-1 beta-like [K04519]
* irf9 (119198708): interferon regulatory factor 9 [K04693]
* myd88 (119198435): myeloid differentiation primary response protein MyD88 [K04729]
* irak1 (119221828): interleukin-1 receptor-associated kinase 1 [K04730; EC 2.7.11.1]
* irak4 (119196184): interleukin-1 receptor-associated kinase 4 [K04733; EC 2.7.11.1]
* nfkbiaa (119195336): nuclear factor of kappa light polypeptide gene enhancer in B-cells inhibitor, alpha a [K04734]
* nfkbiab (119228052): nuclear factor of kappa light polypeptide gene enhancer in B-cells inhibitor, alpha b [K04734]
* rela (119222459): transcription factor p65 [K04735]
* tlr1 (119210591): toll-like receptor 1 [K05398]
* bpifcl (119223216): lipopolysaccharide-binding protein [K05399]
* tlr3 (119218149): toll-like receptor 3 [K05401]
* tollip (119196883): toll-interacting protein [K05402]
* tirap (119210660): toll-interleukin 1 receptor (TIR) domain-containing adaptor protein [K05403]
* tlr9 (119223414): toll-like receptor 7 [K05404]
* tlr7 (119229230): toll-like receptor 7 [K05404]
* 119219687: interleukin-6-like [K05405]
* il12a (119215541): interleukin-12 subunit alpha [K05406]
* tbk1 (119210711): TANK-binding kinase 1 [K05410; EC 2.7.11.10]
* irf3 (119212633): interferon regulatory factor 3 [K05411]
* 119222934: T-lymphocyte activation antigen CD80 isoform X1 [K05413]
* 119212932: interferon alpha [K05414]
* 119212933: interferon alpha [K05414]
* ifnphi1 (119220758): interferon alpha [K05414]
* 119214333: C-X-C motif chemokine 9 [K05416]
* il12ba (119210060): interleukin 12Ba [K05425]
* il12bb (119215092): interleukin-12 subunit beta [K05425]
* il12b2 (119225100): interleukin-12 subunit beta [K05425]
* ticam1 (119209880): toll-like receptor adapter molecule 1 [K05842]
* ikbkb (119224939): inhibitor of nuclear factor kappa-B kinase subunit beta [K07209; EC 2.7.11.10]
* ikbkg (119222208): inhibitor of nuclear factor kappa-B kinase subunit gamma [K07210]
* ikbke (119229939): inhibitor of nuclear factor kappa-B kinase subunit epsilon [K07211; EC 2.7.11.10]
* irf5 (119211595): interferon regulatory factor 5 [K09446]
* irf7 (119195758): interferon regulatory factor 7 [K09447]
* cxcl8a (119218239): interleukin-8 [K10030]
* cxcl19 (119222306): C-X-C motif chemokine 19 [K10030]
* 119222642: growth-regulated alpha protein-like [K10030]
* tlr18 (119197595): toll-like receptor 18 [K10159]
* tlr2 (119222892): toll-like receptor 2 [K10159]
* 119229231: toll-like receptor 8 [K10170]
* jak1 (119216944): Janus kinase 1 [K11217; EC 2.7.10.2]
* tyk2 (119220652): non-receptor tyrosine-protein kinase TYK2 [K11219; EC 2.7.10.2]
* stat1a (119220035): signal transducer and activator of transcription 1a isoform X1 [K11220]
* stat2 (119229650): signal transducer and activator of transcription 2 [K11221]
* 119196164: C-C motif chemokine 4 [K12964]
